A KEGG organism pathway
Organism: Asticcacaulis excentricus (Prokaryotes > Bacteria > Alphaproteobacteria > Asticcacaulis)
The steps and any description are KEGG's general ones. This genome's genes are matched to them by orthology.

[Genes]
Astex_1638: 5-formyltetrahydrofolate cyclo-ligase [K01934; EC 6.3.3.2]
Astex_1733: Dihydrofolate reductase [K00287; EC 1.5.1.3]
Astex_2943: Glycine hydroxymethyltransferase [K00600; EC 2.1.2.1]
Astex_1732: thymidylate synthase [K00560; EC 2.1.1.45]
Astex_1859: methionine synthase [K00548; EC 2.1.1.13]
Astex_1863: homocysteine S-methyltransferase [K00548; EC 2.1.1.13]

This pathway is Folate transport and metabolism - Asticcacaulis excentricus.
KEGG pathway aex04981
Class: Organismal Systems > Digestive system
